NLP7 targets
Arabidopsis thaliana, PlantRegMap

Transcription factor gene: AT4G24020
Family: Nin-like
Product: NIN like protein 7
Method: promoter scan with the factor's binding motif, no further support

Genes with the motif in their promoter (332):
CNBT1, PyrD, AT4G23540, AT2G38995, AT1G02150, WRKY19, PP2-A3, AT1G12760, AT1G05790, FHY3, RD28, APG12B, RGF3, AT4G22430, AT4G26485, AT1G27240, AGD5, ZIP4, AT5G64430, ITN1, AT2G35840, AT1G30130, AAH, CRR1, AT5G23470,
AT5G28823, AT1G20060, AT5G28180, AT5G11910, AT2G01260, AT5G37970, AT1G08710, TAP46, DPD1, AT1G20180, AT5G60670, AT1G42980, SDE5, AT2G15900, AT5G51740, ROC7, AT5G44040, FED A, AT1G55980, AT2G28060, EXL6, AT2G35820, AT1G02750, AT4G22485, AT2G25100,
AT5G02000, SUVR1, AT1G26130, MYB107, AT2G27580, CPUORF7, AT5G41430, PWD, HDA18, MIR400, CYCA3;2, MPK17, AT2G34355, AT5G66250, AT3G59460, AT3G53270, AT3G59630, RIP4, AT3G61420, AT3G28560, AT2G01810, AT5G43520, AT5G08690, AT1G34400, AT3G26770,
RABA2D, AT2G45020, CLE25, IDH1, AT2G22088, AT3G47480, AT2G21300, AT4G10000, AT3G19990, LHT7, CYSA, AT2G07695, EMB1075, RPL9, ACBP3, AT4G33620, AT5G61835, AT3G15395, AT5G35740, emb1027, AT1G32583, AT2G35380, AT1G01073, AT1G53690, AT1G10682,
LBD26, AT1G15810, AT4G28830, AT4G26710, AT4G28780, AT1G33250, PDE337, RLK1, AT1G17545, GLIP1, GLY3, AT3G61160, LecRK-I.9, AT5G56350, AT1G09110, LETM1, PUP14, AT5G53410, HAC5, RBL6, AT4G28820, AT1G49290, PPL1, DJ1D, UBP27,
AT3G58420, AT1G33709, SFGH, AT4G00250, AT5G50995, AT1G71460, PDCB5, PHIP1, AT5G37480, AT2G34380, UGT87A2, AT4G32600, AT3G02715, AT2G33255, DGK2, AT2G17060, AT1G33840, AT3G03410, AT5G24890, HTA2, AT2G24440, FRS9, ABCB17, AT4G35690, PEX12,
AT3G27910, AT3G06665, PHO2, AT2G28870, AT2G32970, AT2G20740, AT3G48230, AT5G54240, AGL86, AT1G58602, AT5G53144, AT5G65500, ATU2AF65A, PSL4, G18E, AT1G66430, TPS7, AT5G40710, RPT4A, AT1G16700, AT1G04645, UMAMIT6, RA-5, GPX5, MEE65,
ABCC1, NYC1, AT4G00700, AT4G01110, AT4G24975, GSTU3, AT1G24577, AT1G76728, TPL, AT2G45320, AT1G10865, AT1G25682, MEE12, CP1, AT3G07273, AT4G35500, AT5G61100, AT4G09775, MTHSC70-2, SHY2, AT3G49190, NHX6, AT4G04990, MAP1D, AT5G53048,
AT1G03935, RTFL22, AT5G08670, CDT1, CYP86B1, AT4G04460, AT4G00165, AT2G40711, AT3G53050, AT1G62085, AT4G17010, AT3G51730, AT3G57020, AT3G27930, AT1G55880, AT3G25120, AT3G62310, RPL4, AT3G23950, AT5G20290, AT2G35790, AT3G43432, AT5G49015, AT5G53045, AT2G38840,
AT5G09240, PERK3, CDS1, AT3G58910, AT3G61111, SDE3, AT4G39550, AT2G45910, AT1G48390, CAT3, AT4G22820, AT5G63440, RPT5B, AT5G38850, AT1G07310, AT3G05640, AT4G35710, AT2G12875, NET4A, AT2G19240, AT1G68680, AT5G38990, AT3G30778, scpl26, AT4G27510,
ATMG01280, TLP7, AT4G31640, CYP71B8, AT2G17190, AT2G37580, AT4G02630, AT2G40860, AT4G03505, DiT1, AT4G17250, AT4G31650, AT1G54650, scpl46, RSZ22, AT2G33400, AT2G46120, AT4G02120, AT2G17990, PROT2, JAR1, AT1G79630, AT5G13470, BDG1, AT1G54500,
AT1G78780, pBRP2, AT1G68845, AT5G41310, RPT3, AT2G20725, HAE, AT1G56423, AT3G29796, AT1G71470, CYP76C2, ATHXK4, AT1G01840, AT4G12010, SAB, AT4G25070, HSFB2A, MLO6, AT2G22821, EIL3, AT5G27170, AT1G45242, AT3G44690, AT1G17540, AT4G18090,
CDS5, AT1G15620, PS1, AT2G39580, AT3G09510, AT3G23970, AT1G12930, GPDHC1, AT3G23040, AT5G15240, PRXQ, AT4G03298, sks9, AT2G10975, AT3G32330, AT2G36330, AT1G33590, AT1G22470, AT2G32170, MYB41, AT4G02620, AT4G02530, AT1G09250, AT3G58110, PSBW,
ALY1, AT1G10340, AT4G24730, AT2G13665, AT3G62907, MRH2, PRT1
